# Cell cycle organisation > mitosis and meiosis > sister chromatid separation > cohesin establishment > cohesin cofactor (PDS5)

Organism: Solanum lycopersicum
Source: MapMan bin assignment (PLAZA 5.0)

Genes assigned to this bin (7):
LOC101254292 LOC101244883 Solyc03g116930.3 LOC101250313 LOC101266989 Solyc03g117010.4 LOC101268581

Identifier: 13.3.4.3.2
Parent bin: Cell cycle organisation > mitosis and meiosis > sister chromatid separation > cohesin establishment
